# Phenylalanine metabolism - Candidatus Thiodictyon syntrophicum
KEGG pathway tsy00360
Organism: Candidatus Thiodictyon syntrophicum (Prokaryotes > Bacteria > other Gammaproteobacteria > Thiodictyon)
Projected from a reference pathway through KEGG orthologs, so not all of it need apply to this organism.
Only part of this genome's gene assignments is listed here.
Class: Metabolism > Amino acid metabolism

[Reactions]
- trans-Cinnamate => cis-3-(3-Carboxyethenyl)-3,5-cyclohexadiene-1,2-diol. trans-Cinnamate + Oxygen + NADH + H+ <=> cis-3-(3-Carboxyethenyl)-3,5-cyclohexadiene-1,2-diol + NAD+ (R06783, EC 1.14.12.19). Catalysed by 3-phenylpropionate/trans-cinnamate dioxygenase ferredoxin reductase component: THSYN_13370.
- 4-Hydroxy-2-oxopentanoate => Acetaldehyde. Acetaldehyde + Pyruvate <=> 4-Hydroxy-2-oxopentanoate (R00750, EC 4.1.3.39). Catalysed by 4-hydroxy 2-oxovalerate aldolase: THSYN_10955.
- Phenylacetic acid => Phenylacetyl-CoA. ATP + Phenylacetic acid + CoA <=> AMP + Diphosphate + Phenylacetyl-CoA (R02539, EC 6.2.1.30). Catalysed by phenylacetate-CoA ligase: THSYN_10235, THSYN_10245.
- Phenylpropanoate => cis-3-(Carboxy-ethyl)-3,5-cyclo-hexadiene-1,2-diol. Phenylpropanoate + Oxygen + NADH + H+ <=> cis-3-(Carboxy-ethyl)-3,5-cyclo-hexadiene-1,2-diol + NAD+ (R06782, EC 1.14.12.19). Catalysed by 3-phenylpropionate/trans-cinnamate dioxygenase ferredoxin reductase component: THSYN_13370.
- Phenylacetyl-CoA => Phenylacetic acid. Phenylacetyl-CoA + H2O <=> Phenylacetic acid + CoA (R09840, EC 3.1.2.-). Catalysed by acyl-CoA thioesterase: THSYN_28280.
- Phenylpyruvate <=> L-Phenylalanine. L-Phenylalanine + 2-Oxoglutarate <=> Phenylpyruvate + L-Glutamate (R00694, EC 2.6.1.1, 2.6.1.9). Catalysed by aspartate aminotransferase: THSYN_18730; histidinol-phosphate aminotransferase: THSYN_12325, THSYN_20670, THSYN_30440.
- Phenylpyruvate <=> 2-Hydroxy-3-phenylpropenoate (R01378, EC 5.3.2.1). Catalysed by phenylpyruvate tautomerase: THSYN_03235.
- D-Phenylalanine <=> Phenylpyruvate. D-Phenylalanine + 2-Oxoglutarate <=> Phenylpyruvate + D-Glutamate (R01582, EC 2.6.1.21). Catalysed by D-alanine transaminase: THSYN_23285.
- L-Phenylalanine => 2-Phenylacetamide. L-Phenylalanine + Oxygen <=> 2-Phenylacetamide + CO2 (R00698, EC 1.11.1.21). Catalysed by catalase-peroxidase: THSYN_02245.
- Phenethylamine <=> Phenylacetaldehyde. Phenethylamine + Oxygen + H2O <=> Phenylacetaldehyde + Ammonia + Hydrogen peroxide (R02613, EC 1.4.3.4). Catalysed by monoamine oxidase: THSYN_02775, THSYN_29780.
